Nicotinate and nicotinamide metabolism - Rhizorhabdus wittichii RW1
KEGG pathway swi00760
Organism: Rhizorhabdus wittichii RW1 (Prokaryotes > Bacteria > Alphaproteobacteria > Rhizorhabdus)
Genes are placed on KEGG's reference pathway by orthology. The organism may not use every step.
Class: Metabolism > Metabolism of cofactors and vitamins

## NAD biosynthesis, aspartate => quinolinate => NAD (module M00115, complete in this genome)
(1) L-Aspartate => Iminoaspartate. L-Aspartate + Oxygen <=> Iminoaspartate + Hydrogen peroxide (R00481, EC 1.4.3.16). Catalysed by L-aspartate oxidase: Swit_1927.
(2) Iminoaspartate => Quinolinate. Quinolinate + 2 H2O + Orthophosphate <=> Iminoaspartate + Glycerone phosphate (R04292, EC 2.5.1.72). Catalysed by quinolinate synthase: Swit_4715.
(3) Quinolinate => Nicotinate D-ribonucleotide. Nicotinate D-ribonucleotide + Diphosphate + CO2 <=> Quinolinate + 5-Phospho-alpha-D-ribose 1-diphosphate (R03348, EC 2.4.2.19). Catalysed by nicotinate-nucleotide pyrophosphorylase (carboxylating): Swit_4716.
(4) Nicotinate D-ribonucleotide <=> Deamino-NAD+. ATP + Nicotinate D-ribonucleotide <=> Diphosphate + Deamino-NAD+ (R03005, EC 2.7.7.18). Catalysed by nicotinate-nucleotide adenylyltransferase: Swit_2543.
(5) Deamino-NAD+ => NAD+. ATP + Deamino-NAD+ + L-Glutamine + H2O <=> AMP + Diphosphate + NAD+ + L-Glutamate (R00257, EC 6.3.5.1). Catalysed by NAD+ synthase (glutamine-hydrolysing): Swit_2595.

## Further reactions
- Maleic acid <=> Fumarate (R01087, EC 5.2.1.1). Catalysed by maleate isomerase: Swit_0831.
- Succinate semialdehyde => Succinate. Succinate semialdehyde + NAD+ + H2O <=> Succinate + NADH + H+ (R00713, EC 1.2.1.16). Catalysed by succinate-semialdehyde dehydrogenase / glutarate-semialdehyde dehydrogenase: Swit_1568, Swit_3036, Swit_3067, Swit_4158, Swit_4212, Swit_4306.
- Succinate semialdehyde => Succinate. Succinate semialdehyde + NADP+ + H2O <=> Succinate + NADPH + H+ (R00714, EC 1.2.1.16, 1.2.1.79). Catalysed by succinate-semialdehyde dehydrogenase / glutarate-semialdehyde dehydrogenase: Swit_1568, Swit_3036, Swit_3067, Swit_4158, Swit_4212, Swit_4306.
- Nicotinate D-ribonucleotide => Nicotinate D-ribonucleoside. Nicotinate D-ribonucleotide + H2O <=> Nicotinate D-ribonucleoside + Orthophosphate (R03346, EC 3.1.3.5). Catalysed by 5'/3'-nucleotidase: Swit_0638.
- Deamino-NAD+ => Nicotinate D-ribonucleotide. Deamino-NAD+ + H2O <=> AMP + Nicotinate D-ribonucleotide (R03004, EC 3.6.1.22, 3.6.1.9). Catalysed by NAD+ diphosphatase: Swit_4689; nucleoside triphosphate diphosphatase: Swit_0253.
- NAD+ => Nicotinamide D-ribonucleotide. NAD+ + H2O <=> AMP + Nicotinamide D-ribonucleotide (R00103, EC 3.6.1.22, 3.6.1.9). Catalysed by NAD+ diphosphatase: Swit_4689; nucleoside triphosphate diphosphatase: Swit_0253.
- Nicotinamide D-ribonucleotide <=> NAD+. ATP + Nicotinamide D-ribonucleotide <=> Diphosphate + NAD+ (R00137, EC 2.7.7.18). Catalysed by nicotinate-nucleotide adenylyltransferase: Swit_2543.
- NAD+ => NADP+. ATP + NAD+ <=> ADP + NADP+ (R00104, EC 2.7.1.23). Catalysed by NAD+ kinase: Swit_1521.
- NAD+ => Nicotinamide. NAD+ + Histone N6-acetyl-L-lysine + H2O <=> Nicotinamide + Histone-L-lysine + O-Acetyl-ADP-ribose + H+ (R10633, EC 2.3.1.286). Catalysed by NAD-dependent protein deacetylase/lipoamidase: Swit_0207.
- NAD+ => Nicotinamide. NAD+ + Protein N6-acetyl-L-lysine + H2O <=> Nicotinamide + Protein lysine + O-Acetyl-ADP-ribose + H+ (R10634, EC 2.3.1.286). Catalysed by NAD-dependent protein deacetylase/lipoamidase: Swit_0207.
- NAD+ <=> NADP+. NADPH + NAD+ + H+ <=> NADP+ + NADH + H+ (R13176, EC 7.1.1.1). Catalysed by proton-translocating NAD(P)+ transhydrogenase subunit alpha: Swit_1182, Swit_1183; proton-translocating NAD(P)+ transhydrogenase subunit beta: Swit_1181.
- Nicotinamide D-ribonucleotide => Nicotinate D-ribonucleotide. Nicotinamide D-ribonucleotide + H2O <=> Nicotinate D-ribonucleotide + Ammonia (R02322, EC 3.5.1.42). Catalysed by nicotinamide-nucleotide amidase: Swit_0243.
- Nicotinamide D-ribonucleotide => Nicotinamide-beta-riboside. Nicotinamide D-ribonucleotide + H2O <=> Nicotinamide-beta-riboside + Orthophosphate (R02323, EC 3.1.3.5). Catalysed by 5'/3'-nucleotidase: Swit_0638.

## Compounds on the reference map, across all species
NAD+; NADP+; Pyruvate; Succinate; L-Aspartate; Glycerone phosphate; Fumarate; Nicotinamide; Propanoate; Succinate semialdehyde; Nicotinate; 4-Aminobutanoate; Nicotinamide D-ribonucleotide; Nicotine; Deamino-NAD+; 2,3-Dimethylmaleate; 6-Hydroxynicotinate; (S)-6-Hydroxynicotine; 2,5-Dihydroxypyridine; Nicotinate D-ribonucleotide; 6-Hydroxypseudooxynicotine; Maleic acid; Maleamate; Methylitaconate; 1-Methylnicotinamide; 2-Methyleneglutarate; (R)-6-Hydroxynicotine; 2,6-Dihydroxypyridine; Nicotinamide-beta-riboside; 2,3,6-Trihydroxypyridine; (2R,3S)-2,3-Dimethylmalate; Quinolinate; 6-Oxo-1,4,5,6-tetrahydronicotinate; Nicotinurate; Iminoaspartate; Nicotinate D-ribonucleoside; N1-Methyl-2-pyridone-5-carboxamide; N1-Methyl-4-pyridone-5-carboxamide; 1-Methylpyrrolinium; 2,6-Dihydroxynicotinate; 2,6-Dihydroxypseudooxynicotine; 4-Methylaminobutyrate; 2,6-Dihydroxy-N-methylmyosmine; Blue pigment; 2-Formylglutarate; (R)-Nicotine; (S)-2-(Hydroxymethyl)glutarate; N-Formylmaleamic acid; 4-Oxo-1-(3-pyridyl)-1-butanone; 3-Succinoylpyridine; 6-Hydroxy-3-succinoylpyridine; Pseudooxynicotine; 3,3'-Bipyridine-2,2',5,5',6,6'-hexol; 5-(N-Methyl-4,5-dihydro-1H-pyrrol-2-yl)pyridin-2-ol; N-Methylmyosmine

## Modules complete in this genome
- NAD biosynthesis, aspartate => quinolinate => NAD (M00115)

## Related pathways
- Citrate cycle (TCA cycle); Alanine, aspartate and glutamate metabolism; Tryptophan metabolism; Pyruvate metabolism; C5-Branched dibasic acid metabolism
